A KEGG organism pathway
Organism: Botrimarina mediterranea (Prokaryotes > Bacteria > Planctomycetota > Botrimarina)
Projected from a reference pathway through KEGG orthologs, so not all of it need apply to this organism.

Reactions
* 3-Cyano-L-alanine => gamma-Glutamyl-beta-cyanoalanine. 3-Cyano-L-alanine + L-Glutamate <=> gamma-Glutamyl-beta-cyanoalanine + H2O (R03970, EC 2.3.2.2). Catalysed by gamma-glutamyltranspeptidase / glutathione hydrolase: ggt_1 (Spa11_06940), ggt_2 (Spa11_17350).
* 3-Aminopropiononitrile => gamma-Glutamyl-beta-aminopropiononitrile. 3-Aminopropiononitrile + L-Glutamate <=> gamma-Glutamyl-beta-aminopropiononitrile + H2O (R03971, EC 2.3.2.2). Catalysed by gamma-glutamyltranspeptidase / glutathione hydrolase: ggt_1, ggt_2.
* Dhurrin => (S)-4-Hydroxymandelonitrile. Dhurrin + H2O <=> (S)-4-Hydroxymandelonitrile + beta-D-Glucose (R10035, EC 3.2.1.21). Catalysed by beta-glucosidase: bglX_2 (Spa11_22650), bglX_3 (Spa11_25740), ybbD (Spa11_25860), bglX_4 (Spa11_32890).
* Glycine <=> L-Serine. 5,10-Methylenetetrahydrofolate + Glycine + H2O <=> Tetrahydrofolate + L-Serine (R00945, EC 2.1.2.1). Catalysed by glycine hydroxymethyltransferase: glyA (Spa11_41840).
* Prunasin => Mandelonitrile. Prunasin + H2O <=> Mandelonitrile + D-Glucose (R02558, EC 3.2.1.21). Catalysed by beta-glucosidase: bglX_2, bglX_3, ybbD, bglX_4.
* Amygdalin => Prunasin. Prunasin + D-Glucose <=> Amygdalin + H2O (R02985, EC 3.2.1.21). Catalysed by beta-glucosidase: bglX_2, bglX_3, ybbD, bglX_4.
* Lotaustralin => (2R)-2-Hydroxy-2-methylbutanenitrile. Lotaustralin + H2O <=> (2R)-2-Hydroxy-2-methylbutanenitrile + beta-D-Glucose (R10039, EC 3.2.1.21). Catalysed by beta-glucosidase: bglX_2, bglX_3, ybbD, bglX_4.
* Linamarin => Acetone cyanohydrin. Linamarin + H2O <=> Acetone cyanohydrin + beta-D-Glucose (R10040, EC 3.2.1.21). Catalysed by beta-glucosidase: bglX_2, bglX_3, ybbD, bglX_4.

This pathway is Cyanoamino acid metabolism - Botrimarina mediterranea.
KEGG pathway bmei00460
Class: Metabolism > Metabolism of other amino acids
